MapMan bin: Phytohormone action > strigolactone > biosynthesis
Species: Avicennia marina
Database: MapMan bin assignment (PLAZA 5.0)
Identifier: 11.9.1
Parent bin: Phytohormone action > strigolactone
Child terms with annotated genes: Phytohormone action > strigolactone > biosynthesis > carotenoid isomerase (DWARF27) (2); Phytohormone action > strigolactone > biosynthesis > carotenoid cleavage dioxygenase (CCD7) (1); Phytohormone action > strigolactone > biosynthesis > monooxygenase (MAX1) (1); Phytohormone action > strigolactone > biosynthesis > oxidoreductase (LBO) (1)

Phytohormone action > strigolactone > biosynthesis > carotenoid isomerase (DWARF27) (2):
- MSTRG.21518
- MSTRG.18276

Phytohormone action > strigolactone > biosynthesis > carotenoid cleavage dioxygenase (CCD7) (1):
MSTRG.20711

Phytohormone action > strigolactone > biosynthesis > monooxygenase (MAX1) (1):
- MSTRG.25956

Phytohormone action > strigolactone > biosynthesis > oxidoreductase (LBO) (1):
MSTRG.3930
